A KEGG organism pathway
Organism: Halotalea alkalilenta (Prokaryotes > Bacteria > other Gammaproteobacteria > Halotalea)
Derived from the reference map by orthology, which does not show that the pathway is active here.
Only part of this genome's gene assignments is listed here.

Reaction sequence 1 (genes listed for only part of it):
(1) Chorismate <=> 4-Hydroxybenzoate. 4-Hydroxybenzoate + Pyruvate <=> Chorismate (R01302, EC 4.1.3.40). Catalysed by chorismate lyase: A5892_16270.
(2) 4-Hydroxybenzoate + all-trans-Polyprenyl diphosphate => 4-Hydroxy-3-polyprenylbenzoate. all-trans-Polyprenyl diphosphate + 4-Hydroxybenzoate <=> 4-Hydroxy-3-polyprenylbenzoate + Diphosphate (R05000, EC 2.5.1.39). Catalysed by 4-hydroxybenzoate polyprenyltransferase: ubiA (A5892_02020).
(3) 4-Hydroxy-3-polyprenylbenzoate => 2-Polyprenylphenol. 2-Polyprenylphenol + CO2 <=> 4-Hydroxy-3-polyprenylbenzoate (R04985, EC 4.1.1.98). Catalysed by 4-hydroxy-3-polyprenylbenzoate decarboxylase: A5892_05285; flavin prenyltransferase: A5892_09570.
(4) 2-Polyprenylphenol => 2-Polyprenyl-6-hydroxyphenol. 2-Polyprenylphenol + NADPH + H+ + Oxygen <=> 2-Polyprenyl-6-hydroxyphenol + NADP+ + H2O (R08768, EC 1.14.13.240). Catalysed by 2-polyprenylphenol 6-hydroxylase: A5892_03415.
(5) 2-Polyprenyl-6-hydroxyphenol => 2-Polyprenyl-6-methoxyphenol. 2-Polyprenyl-6-hydroxyphenol + S-Adenosyl-L-methionine <=> 2-Polyprenyl-6-methoxyphenol + S-Adenosyl-L-homocysteine (R08769, EC 2.1.1.222). Catalysed by 2-polyprenyl-6-hydroxyphenyl methylase / 3-demethylubiquinone-9 3-methyltransferase: A5892_12720.
(6) 2-Polyprenyl-6-methoxyphenol => 2-Methoxy-6-all-trans-polyprenyl-1,4-benzoquinol. Reaction R12658.
(7) 2-Methoxy-6-all-trans-polyprenyl-1,4-benzoquinol => 5-Methoxy-2-methyl-3-(all-trans-polyprenyl)benzene-1,4-diol. S-Adenosyl-L-methionine + 2-Methoxy-6-all-trans-polyprenyl-1,4-benzoquinol <=> S-Adenosyl-L-homocysteine + 5-Methoxy-2-methyl-3-(all-trans-polyprenyl)benzene-1,4-diol (R09737, EC 2.1.1.201). Catalysed by demethylmenaquinone methyltransferase / 2-methoxy-6-polyprenyl-1,4-benzoquinol methylase: ubiE (A5892_05410).
(8) 5-Methoxy-2-methyl-3-(all-trans-polyprenyl)benzene-1,4-diol => 3-Demethylubiquinol. 5-Methoxy-2-methyl-3-(all-trans-polyprenyl)benzene-1,4-diol + Reduced acceptor + Oxygen <=> 3-Demethylubiquinol + Acceptor + H2O (R12067, EC 1.14.99.60). Catalysed by 3-demethoxyubiquinol 3-hydroxylase: A5892_14655.
(9) 3-Demethylubiquinol => Ubiquinol. S-Adenosyl-L-methionine + 3-Demethylubiquinol <=> S-Adenosyl-L-homocysteine + Ubiquinol (R12657, EC 2.1.1.64). Catalysed by 2-polyprenyl-6-hydroxyphenyl methylase / 3-demethylubiquinone-9 3-methyltransferase: A5892_12720.

Further reactions:
- Chorismate <=> Isochorismate (R01717, EC 5.4.4.2). Catalysed by isochorismate synthase: A5892_08010.
- 1,4-Dihydroxy-2-naphthoyl-CoA => 1,4-Dihydroxy-2-naphthoate. 1,4-Dihydroxy-2-naphthoyl-CoA + H2O <=> 1,4-Dihydroxy-2-naphthoate + CoA (R07262, EC 3.1.2.28). Catalysed by 1,4-dihydroxy-2-naphthoyl-CoA hydrolase: A5892_02880.
- Demethylmenaquinol => Menaquinol. Demethylmenaquinol + S-Adenosyl-L-methionine <=> Menaquinol + S-Adenosyl-L-homocysteine (R09736, EC 2.1.1.163). Catalysed by demethylmenaquinone methyltransferase / 2-methoxy-6-polyprenyl-1,4-benzoquinol methylase: ubiE.
- Phylloquinone => Phylloquinol. Phylloquinone + NADH + H+ <=> Phylloquinol + NAD+ (R03816, EC 1.6.5.2). Catalysed by NAD(P)H dehydrogenase (quinone): A5892_12375; NAD(P)H dehydrogenase (quinone): A5892_01015, A5892_12145.
- Links 2-Polyprenyl-3-methyl-6-methoxy-1,4-benzoquinone and 2-Polyprenyl-3-methyl-5-hydroxy-6-methoxy-1,4-benzoquinone. 2-Polyprenyl-3-methyl-6-methoxy-1,4-benzoquinone + Reduced acceptor + Oxygen <=> 2-Polyprenyl-3-methyl-5-hydroxy-6-methoxy-1,4-benzoquinone + Acceptor + H2O (R08775, EC 1.14.13.-). Catalysed by 3-demethoxyubiquinol 3-hydroxylase: A5892_14655.
- Menaquinone => Menaquinol. Menaquinone + H+ + NADH <=> Menaquinol + NAD+ (R02964, EC 1.6.5.2). Catalysed by NAD(P)H dehydrogenase (quinone): A5892_12375; NAD(P)H dehydrogenase (quinone): A5892_01015, A5892_12145.
- 2-Polyprenyl-6-methoxy-1,4-benzoquinone + S-Adenosyl-L-methionine <=> 2-Polyprenyl-3-methyl-6-methoxy-1,4-benzoquinone + S-Adenosyl-L-homocysteine (R08774). Catalysed by demethylmenaquinone methyltransferase / 2-methoxy-6-polyprenyl-1,4-benzoquinol methylase: ubiE.

This pathway is Ubiquinone and other terpenoid-quinone biosynthesis - Halotalea alkalilenta.
KEGG pathway haa00130
Class: Metabolism > Metabolism of cofactors and vitamins

Modules complete in this genome:
- Ubiquinone biosynthesis, prokaryotes, chorismate (+ polyprenyl-PP) => ubiquinol (M00117)
